MapMan bin: Protein biosynthesis > translation termination
Species: Spirodela polyrhiza
Database: MapMan bin assignment (MapMan store resource 545)
Identifier: 17.5
Parent bin: Protein biosynthesis
Child terms with annotated genes: Protein biosynthesis > translation termination > ribosome recycling factor (RLI/ABCE) (1)

Protein biosynthesis > translation termination > ribosome recycling factor (RLI/ABCE) (1):
spipo14g0028600
